Organism: Panicum hallii
Source: MapMan bin assignment (PLAZA 5.0)

Genes assigned to this bin (14):
Pahal.1G052800, Pahal.1G063900, Pahal.1G070200, Pahal.1G070300, Pahal.1G070400, Pahal.1G336600, Pahal.1G355300, Pahal.4G052300, Pahal.4G078500, Pahal.5G309200, Pahal.6G304700, Pahal.7G272200, Pahal.9G374200, Pahal.9G437900

MapMan bin: RNA biosynthesis > transcriptional regulation > transcription factor (PLATZ)
Identifier: 15.5.41
Parent bin: RNA biosynthesis > transcriptional regulation
